# Autophagy - animal - Osmia lignaria (orchard mason bee)
KEGG pathway olg04140
Organism: Osmia lignaria (orchard mason bee) (Eukaryotes > Animals > Insects > Hymenoptera)
Derived from the reference map by orthology, which does not show that the pathway is active here.
Class: Cellular Processes > Transport and catabolism

Interactions and regulation (reference wiring, genes placed by orthology)
  117609492 [INS] activates 117603591 [IRS1].
  117609492 [INS] indirectly activates 117608424 [KRAS]/117603188 [MRAS]/117608873 [RRAS2].
  117603591 [IRS1] activates 117602051 [PIK3CA_B_D]/117600869 [PIK3R1_2_3].
  117602051 [PIK3CA_B_D]/117600869 [PIK3R1_2_3] activates Phosphatidylinositol-3,4,5-trisphosphate by phosphorylation.
  Phosphatidylinositol-3,4,5-trisphosphate activates 117603960 [PDPK1].
  117603960 [PDPK1] activates 117610213 [AKT] by phosphorylation.
  117610213 [AKT] inhibits the complex of 117609668 [TSC2] + 117606024 [TSC1] by phosphorylation.
  The complex of 117609668 [TSC2] + 117606024 [TSC1] inhibits 117600624 [RHEB].
  117600624 [RHEB] activates the complex of 117604985 [RAPTOR] + 117602267 [MTOR] + 117610422 [AKT1S1] + 117603032 [MLST8].
  The complex of 117604985 [RAPTOR] + 117602267 [MTOR] + 117610422 [AKT1S1] + 117603032 [MLST8] activates 117607065 [IGBP1] and 117605499 [RPS6KB]/117601895 [RPS6KB].
  The complex of 117604985 [RAPTOR] + 117602267 [MTOR] + 117610422 [AKT1S1] + 117603032 [MLST8] inhibits 117608121 [ULK2] and 117606885 [ATG13] by phosphorylation.
  117605499 [RPS6KB]/117601895 [RPS6KB] indirectly inhibits 117603591 [IRS1].
  117607065 [IGBP1] activates 117606111 [PPP2C].
  117606111 [PPP2C] inhibits 117608121 [ULK2] by dephosphorylation.
  117608121 [ULK2] activates 117609942 [ATG2], 117602500 [RB1CC1], 117606885 [ATG13] and 117602700 [BECN] by phosphorylation.
  117608121 [ULK2] activates 117610079 [ATG14L].
  117608121 [ULK2] binds 117606151 [ATG101].
  117606885 [ATG13] activates 117606480 [ATG9], 117610079 [ATG14L] and 117610407 [VMP1].
  117606885 [ATG13] binds 117602500 [RB1CC1] and 117606151 [ATG101].
  117602500 [RB1CC1] activates 117606126 [ATG16L1].
  117610407 [VMP1] activates 117602700 [BECN].
  117602700 [BECN] activates 117604057 [NRBF2] and 117611572 [PIK3C3].
  117604057 [NRBF2] activates 117611572 [PIK3C3].
  117611572 [PIK3C3] activates 1-Phosphatidyl-D-myo-inositol by phosphorylation.
  117610079 [ATG14L] activates 117604057 [NRBF2].
  117610079 [ATG14L] binds 117602700 [BECN].
  117609942 [ATG2] binds 117604690 [WIPI1_2]/117607517 [WDR45]/117602445 [WDR45].
  117604690 [WIPI1_2]/117607517 [WDR45]/117602445 [WDR45] activates 117606126 [ATG16L1].
  117608424 [KRAS]/117603188 [MRAS]/117608873 [RRAS2] indirectly activates 117603960 [PDPK1].
  117610775 [PTEN] inhibits Phosphatidylinositol-3,4,5-trisphosphate by dephosphorylation.
  117607756 [MAP2K1] activates 117605472 [ERK] by phosphorylation.
  117605472 [ERK] activates the complex of 117609668 [TSC2] + 117606024 [TSC1] by phosphorylation.
  117608776 [RAB8A]/117600933 [RAB39B] binds GDP.
  117608776 [RAB8A]/117600933 [RAB39B] binds GTP.
  117608776 [RAB8A]/117600933 [RAB39B] activates 117612078 [SQSTM1].
  117609969 [HIF1A] indirectly activates 117610539 [BNIP3].
  117610539 [BNIP3] inhibits 117600624 [RHEB] and 117607757 [BCL2L1].
  117607757 [BCL2L1] inhibits 117602700 [BECN].
  The complex of 117608591 [RRAGA_B] + 117608727 [RRAGC_D] activates the complex of 117604985 [RAPTOR] + 117602267 [MTOR] + 117610422 [AKT1S1] + 117603032 [MLST8].
  117603032 [MLST8] binds 117602267 [MTOR].
  117600850 [PKA]/117608402 [PKA] activates 117610422 [AKT1S1] by phosphorylation.
  117600850 [PKA]/117608402 [PKA] inhibits 117608121 [ULK2], 117606885 [ATG13] and 117609603 [GABARAP]/117612055 [MAP1LC] by phosphorylation.
  117610422 [AKT1S1] inhibits 117602267 [MTOR] and 117604985 [RAPTOR].
  117604985 [RAPTOR] binds 117602267 [MTOR].
  117612041 [ITPR1] inhibits 117602700 [BECN].
  117609805 [TRAF6] activates 117608121 [ULK2] by ubiquitination.
  117606512 [TP53INP2] activates 117610407 [VMP1] and 117609603 [GABARAP]/117612055 [MAP1LC].
  117601243 [STX17] activates 117610079 [ATG14L].
  117611109 [SUPT20H] activates 117606480 [ATG9].
  117604556 [SH3GLB1] activates 117608163 [UVRAG] and 117606480 [ATG9].
  117608163 [UVRAG] indirectly inhibits 117610079 [ATG14L].
  117608163 [UVRAG] activates 117601988 [RUBCN] and 117602700 [BECN].
  117601988 [RUBCN] indirectly inhibits 117611572 [PIK3C3].
  117609498 [ERN1] indirectly activates 117610783 [JNK].
  117610783 [JNK] inhibits 117607757 [BCL2L1] by phosphorylation.
  117602938 [EIF2AK3] activates 117604903 [EIF2S1] by phosphorylation.
  117610229 [EIF2AK4] activates 117604903 [EIF2S1] by phosphorylation.
  117611833 [DAPK] activates 117602700 [BECN] by phosphorylation.
  117605529 [HMGB1] activates 117602700 [BECN].
  117600942 [PIK3R4] activates 117611572 [PIK3C3].
  117606416 [MTMR3_4] inhibits 1-Phosphatidyl-1D-myo-inositol 3-phosphate by dephosphorylation.
  1-Phosphatidyl-1D-myo-inositol 3-phosphate activates 117604690 [WIPI1_2]/117607517 [WDR45]/117602445 [WDR45] and 117602005 [ZFYVE1].
  117605094 [MTMR14] inhibits 1-Phosphatidyl-1D-myo-inositol 3-phosphate by dephosphorylation.
  117606680 [ATG7] activates 117607447 [ATG12] and 117609603 [GABARAP]/117612055 [MAP1LC].
  117607447 [ATG12] binds 117605261 [ATG5].
  117602166 [ATG10L] activates 117607447 [ATG12].
  117606126 [ATG16L1] binds the complex of 117605261 [ATG5] + 117607447 [ATG12].
  The complex of 117607447 [ATG12] + 117605261 [ATG5] + 117606126 [ATG16L1] activates 117600767 [ATG3].
  The complex of 117607447 [ATG12] + 117605261 [ATG5] + 117606126 [ATG16L1] indirectly activates 117609603 [GABARAP]/117612055 [MAP1LC].
  117600767 [ATG3] activates 117609603 [GABARAP]/117612055 [MAP1LC].
  117602062 [ATG4]/117611823 [ATG4] activates 117609603 [GABARAP]/117612055 [MAP1LC].
  Phosphatidylethanolamine binds 117609603 [GABARAP]/117612055 [MAP1LC].
  117609603 [GABARAP]/117612055 [MAP1LC] binds 117612078 [SQSTM1]/117607356 [WDFY3].
  117612078 [SQSTM1]/117607356 [WDFY3] binds 117607709 [RP-L40e] group (117607709 [RP-L40e], 117604465 [RP-S27Ae], 117602543 [UBB_C], 117611883 [UBB_C]).
  117601243 [STX17] binds 117605870 [SNAP29].
  117606455 [YKT6] binds 117605870 [SNAP29].
  117605870 [SNAP29] binds 117602471 [STX7].
  117609603 [GABARAP]/117612055 [MAP1LC] binds 117602484 [EPG5], 117607986 [PLEKHM1], 117604344 [VPS11] group (117604344 [VPS11], 117601288 [VPS16], 117604509 [VPS18], 117602388 [VPS33A], 117606158 [VPS39], 117604431 [VPS41]), 117602839 [BIRC6] and 117604133 [GORASP].
  117602484 [EPG5] binds 117607764 [RAB7A].
  117604133 [GORASP] binds 117607695 [LAMP1_2].
  117604344 [VPS11] group binds 117607764 [RAB7A].
  117607986 [PLEKHM1] binds 117607764 [RAB7A].

Genes
  117609492: LIRP-like [K04526]
  117603591: insulin receptor substrate 1 isoform X1 [K16172]
  117602051: phosphatidylinositol 4,5-bisphosphate 3-kinase catalytic subunit delta isoform [K00922; EC 2.7.1.153]
  117600869: uncharacterized protein LOC117600869 isoform X1 [K02649]
  117603960: 3-phosphoinositide-dependent protein kinase 1 isoform X1 [K06276; EC 2.7.11.1]
  117610213: RAC serine/threonine-protein kinase [K04456; EC 2.7.11.1]
  117610775: phosphatidylinositol 3,4,5-trisphosphate 3-phosphatase and dual-specificity protein phosphatase PTEN isoform X1 [K01110; EC 3.1.3.16, 3.1.3.48, 3.1.3.67]
  117608424: ras-like protein 1 [K07827]
  117603188: ras-related protein M-Ras-like isoform X1 [K07831]
  117608873: ras-like protein 2 [K07830]
  117607756: dual specificity mitogen-activated protein kinase kinase dSOR1 isoform X1 [K04368; EC 2.7.12.2]
  117605472: mitogen-activated protein kinase 1 isoform X1 [K04371; EC 2.7.11.24]
  117609969: protein similar-like isoform X1 [K08268]
  117609668: tuberin isoform X1 [K07207]
  117606024: hamartin isoform X1 [K07206]
  117610539: BCL2/adenovirus E1B 19 kDa protein-interacting protein 3 [K15464]
  117600624: GTP-binding protein Rheb homolog isoform X1 [K07208]
  117604985: regulatory-associated protein of mTOR isoform X1 [K07204]
  117602267: serine/threonine-protein kinase mTOR [K07203; EC 2.7.11.1]
  117610422: uncharacterized protein LOC117610422 [K16184]
  117603032: target of rapamycin complex subunit lst8 [K08266]
  117605499: ribosomal protein S6 kinase beta-1-like isoform X1 [K04688; EC 2.7.11.1]
  117601895: ribosomal protein S6 kinase beta-1-like isoform X1 [K04688; EC 2.7.11.1]
  117607065: immunoglobulin-binding protein 1b [K17606]
  117606111: serine/threonine-protein phosphatase 2A catalytic subunit alpha isoform [K04382; EC 3.1.3.16]
  117608121: serine/threonine-protein kinase unc-51 isoform X1 [K08269; EC 2.7.11.1]
  117606885: autophagy-related protein 13 isoform X1 [K08331]
  117606151: autophagy-related protein 101 [K19730]
  117602500: RB1-inducible coiled-coil protein 1 isoform X1 [K17589]
  117609942: autophagy-related protein 2 homolog B [K17906]
  117604690: WD repeat domain phosphoinositide-interacting protein 2 isoform X1 [K17908]
  117607517: WD repeat domain phosphoinositide-interacting protein 4-like [K22991]
  117602445: WD repeat domain phosphoinositide-interacting protein 3 [K22991]
  117606480: autophagy-related protein 9A isoform X1 [K17907]
  117611109: transcription factor SPT20 homolog isoform X1 [K21245]
  117608776: ras-related protein Rab-8A isoform X1 [K07901]
  117600933: ras-related protein Rab-39B [K07925]
  117612078: sequestosome-1 [K14381]
  117604754: inhibitor of nuclear factor kappa-B kinase subunit epsilon [K05410; EC 2.7.11.10]
  117602692: ras-related protein Rab-1A [K07874]
  117608591: ras-related GTP-binding protein A [K16185]
  117608727: ras-related GTP-binding protein D [K16186]
  117607515: serine/threonine-protein kinase STK11 isoform X1 [K07298; EC 2.7.11.1]
  117600850: cAMP-dependent protein kinase catalytic subunit 1-like [K04345; EC 2.7.11.11]
  117608402: cAMP-dependent protein kinase catalytic subunit 1 [K04345; EC 2.7.11.11]
  117610783: stress-activated protein kinase JNK [K04440; EC 2.7.11.24]
  117607757: uncharacterized protein LOC117607757 [K04570]
  117602700: beclin-1-like protein isoform X1 [K08334]
  117604057: nuclear receptor-binding factor 2-like isoform X1 [K21246]
  117600942: phosphoinositide 3-kinase regulatory subunit 4 isoform X1 [K08333; EC 2.7.11.1]
  117611572: phosphatidylinositol 3-kinase catalytic subunit type 3 [K00914; EC 2.7.1.137]
  117610079: beclin 1-associated autophagy-related key regulator isoform X1 [K17889]
  117609805: TNF receptor-associated factor 6-like isoform X1 [K03175; EC 2.3.2.27]
  117606512: tumor protein p53-inducible nuclear protein 2 isoform X1 [K21247]
  117610407: vacuole membrane protein 1-like isoform X1 [K21248]
  117601243: syntaxin-17 [K08491]
  117608163: UV radiation resistance-associated protein isoform X1 [K21249]
  117604556: endophilin-B1 isoform X1 [K11248]
  117601988: run domain Beclin-1-interacting and cysteine-rich domain-containing protein isoform X1 [K19330]
  117604773: uncharacterized protein LOC117604773 isoform X1 [K07359; EC 2.7.11.17]
  117610042: mitogen-activated protein kinase kinase kinase 7-like [K04427; EC 2.7.11.25]
  117609498: serine/threonine-protein kinase/endoribonuclease IRE1 isoform X1 [K08852; EC 2.7.11.1, 3.1.26.-]
  117612041: inositol 1,4,5-trisphosphate receptor isoform X1 [K04958]
  117611833: death-associated protein kinase 1-like isoform X1 [K08803; EC 2.7.11.1]
  117605529: high mobility group protein DSP1-like [K10802]
  117602938: eukaryotic translation initiation factor 2-alpha kinase-like isoform X1 [K08860; EC 2.7.11.1]
  117610229: eIF-2-alpha kinase GCN2 isoform X1 [K16196; EC 2.7.11.1]
  117604903: eukaryotic translation initiation factor 2 subunit 1 [K03237]
  117606416: myotubularin-related protein 4 isoform X1 [K18082; EC 3.1.3.48, 3.1.3.64, 3.1.3.95]
  117605094: myotubularin-related protein 14 [K18086; EC 3.1.3.64, 3.1.3.95]
  117602005: zinc finger FYVE domain-containing protein 1-like [K17603]
  117607447: autophagy protein 12-like [K08336]
  117605261: autophagy protein 5 isoform X1 [K08339]
  117606126: autophagy-related protein 16-1 isoform X1 [K17890]
  117606680: ubiquitin-like modifier-activating enzyme atg7 [K08337]
  117602166: ubiquitin-like-conjugating enzyme ATG10 [K17888]
  117600767: ubiquitin-like-conjugating enzyme ATG3 isoform X1 [K08343]
  117609603: gamma-aminobutyric acid receptor-associated protein [K08341]
  117612055: microtubule-associated proteins 1A/1B light chain 3A-like [K10435]
  117602062: cysteine protease ATG4D isoform X1 [K08342; EC 3.4.22.-]
  117611823: cysteine protease ATG4B isoform X1 [K08342; EC 3.4.22.-]
  117607356: WD repeat and FYVE domain-containing protein 3 isoform X1 [K22262]
  117607709: ubiquitin-60S ribosomal protein L40 [K02927]
  117604465: ubiquitin-40S ribosomal protein S27a [K02977]
  117602543: polyubiquitin-A [K08770]
  117611883: polyubiquitin [K08770]
  117605870: synaptosomal-associated protein 29 [K08509]
  117606455: synaptobrevin homolog YKT6 isoform X1 [K08516]
  117602471: syntaxin-12 [K08488]
  117602484: ectopic P granules protein 5 homolog isoform X1 [K23883]
  117607986: pleckstrin homology domain-containing family M member 1 isoform X1 [K23282]
  117604344: vacuolar protein sorting-associated protein 11 homolog isoform X1 [K20179]
  117601288: vacuolar protein sorting-associated protein 16 homolog [K20180]
  117604509: vacuolar protein sorting-associated protein 18 homolog [K20181]
  117602388: vacuolar protein sorting-associated protein 33A [K20182]
  117606158: vam6/Vps39-like protein [K20183]
  117604431: vacuolar protein sorting-associated protein 41 homolog isoform X1 [K20184]
  117602839: baculoviral IAP repeat-containing protein 6 isoform X1 [K10586; EC 2.3.2.23]
  117604133: Golgi reassembly-stacking protein 2 [K26797]
  117607764: ras-related protein rab7 [K07897; EC 3.6.5.2]
  117607695: lysosome-associated membrane glycoprotein 1-like [K06528]
  117606595: lysosomal aspartic protease [K01379; EC 3.4.23.5]
  117609226: cathepsin L1 [K01365; EC 3.4.22.15]
